# Vitamin B6 metabolism - Pseudomonas antarctica
KEGG pathway panr00750
Organism: Pseudomonas antarctica (Prokaryotes > Bacteria > other Gammaproteobacteria > Pseudomonas)
Projected from a reference pathway through KEGG orthologs, so not all of it need apply to this organism.
Class: Metabolism > Metabolism of cofactors and vitamins

Pyridoxal phosphate biosynthesis, erythrose-4P => pyridoxal-P (module M00124, complete in this genome):
1. D-Erythrose 4-phosphate <=> 4-Phospho-D-erythronate. D-Erythrose 4-phosphate + NAD+ + H2O <=> 4-Phospho-D-erythronate + NADH + H+ (R01825, EC 1.2.1.72). Catalysed by D-erythrose 4-phosphate dehydrogenase: A7J50_5432.
2. 4-Phospho-D-erythronate <=> 2-Oxo-3-hydroxy-4-phosphobutanoate. 4-Phospho-D-erythronate + NAD+ <=> 2-Oxo-3-hydroxy-4-phosphobutanoate + NADH + H+ (R04210, EC 1.1.1.290). Catalysed by erythronate-4-phosphate dehydrogenase: A7J50_1670.
3. 2-Oxo-3-hydroxy-4-phosphobutanoate <=> O-Phospho-4-hydroxy-L-threonine. O-Phospho-4-hydroxy-L-threonine + 2-Oxoglutarate <=> 2-Oxo-3-hydroxy-4-phosphobutanoate + L-Glutamate (R05085, EC 2.6.1.52). Catalysed by phosphoserine aminotransferase: A7J50_1801.
4. O-Phospho-4-hydroxy-L-threonine => 2-Amino-3-oxo-4-phosphonooxybutyrate. O-Phospho-4-hydroxy-L-threonine + NAD+ <=> 2-Amino-3-oxo-4-phosphonooxybutyrate + NADH + H+ (R05681, EC 1.1.1.262). Catalysed by 4-hydroxythreonine-4-phosphate dehydrogenase: A7J50_5302.
5. 2-Amino-3-oxo-4-phosphonooxybutyrate => 3-Amino-2-oxopropyl phosphate. 2-Amino-3-oxo-4-phosphonooxybutyrate <=> 3-Amino-2-oxopropyl phosphate + CO2 (R07406, EC 1.1.1.262). Catalysed by 4-hydroxythreonine-4-phosphate dehydrogenase: A7J50_5302.
6. 3-Amino-2-oxopropyl phosphate => Pyridoxine phosphate. 3-Amino-2-oxopropyl phosphate + 1-Deoxy-D-xylulose 5-phosphate <=> Pyridoxine phosphate + Orthophosphate + 2 H2O (R05838, EC 2.6.99.2). Catalysed by pyridoxine 5-phosphate synthase: A7J50_1070.
7. Pyridoxine phosphate => Pyridoxal phosphate. Pyridoxine phosphate + Oxygen <=> Hydrogen peroxide + Pyridoxal phosphate (R00278, EC 1.4.3.5). Catalysed by pyridoxamine 5'-phosphate oxidase: A7J50_1465.

Further reactions:
* O-Phospho-4-hydroxy-L-threonine => 4-Hydroxy-L-threonine. O-Phospho-4-hydroxy-L-threonine + H2O <=> 4-Hydroxy-L-threonine + Orthophosphate (R05086, EC 4.2.3.1). Catalysed by threonine synthase: A7J50_4773.
* Pyridoxal => Pyridoxal phosphate. ATP + Pyridoxal <=> ADP + Pyridoxal phosphate (R00174, EC 2.7.1.35). Catalysed by pyridoxine kinase: A7J50_5816.
* Pyridoxine <=> Pyridoxal. Pyridoxine + Oxygen <=> Pyridoxal + Hydrogen peroxide (R01711, EC 1.4.3.5). Catalysed by pyridoxamine 5'-phosphate oxidase: A7J50_1465.
* Pyridoxine => Pyridoxine phosphate. ATP + Pyridoxine <=> ADP + Pyridoxine phosphate (R01909, EC 2.7.1.35). Catalysed by pyridoxine kinase: A7J50_5816.
* Pyridoxamine phosphate => Pyridoxal phosphate. Pyridoxamine phosphate + H2O + Oxygen <=> Pyridoxal phosphate + Ammonia + Hydrogen peroxide (R00277, EC 1.4.3.5). Catalysed by pyridoxamine 5'-phosphate oxidase: A7J50_1465.
* Pyridoxamine <=> Pyridoxal. Pyridoxamine + H2O + Oxygen <=> Pyridoxal + Ammonia + Hydrogen peroxide (R01710, EC 1.4.3.5). Catalysed by pyridoxamine 5'-phosphate oxidase: A7J50_1465.
* Pyridoxamine => Pyridoxamine phosphate. ATP + Pyridoxamine <=> ADP + Pyridoxamine phosphate (R02493, EC 2.7.1.35). Catalysed by pyridoxine kinase: A7J50_5816.

Modules complete in this genome:
* Pyridoxal phosphate biosynthesis, erythrose-4P => pyridoxal-P (M00124)
